FAD biosynthesis in Modicisalibacter ilicicola DSM 19980

Class: Cofactor biosynthesis. Proteins placed by automatic annotation (unreviewed entries).

Sub-pathway: FAD from FMN
Step 1 of 1: FAD synthase (EC 2.7.7.2); riboflavin kinase (EC 2.7.1.26). Genes: SAMN02745148_03200 (A0A1M5DE30)
  FMN + ATP + H(+) = FAD + diphosphate [RHEA:17237]
  riboflavin + ATP = FMN + ADP + H(+) [RHEA:14357]
